Organism: Ruegeria pomeroyi DSS-3, genome GCF_000011965.2 (Alphaproteobacteria); 7 of 16 orthologous groups of one pathway present.

- RpoA, DNA-directed RNA polymerase, alpha subunit/40 kD subunit (COG0202): SPO_RS02580 (WP_011046270.1, 338 aa)
- RpoB, DNA-directed RNA polymerase, beta subunit/140 kD subunit (COG0085): SPO_RS17770 (WP_011049188.1, 1378 aa)
- RpoC, DNA-directed RNA polymerase, beta' subunit/160 kD subunit (COG0086): SPO_RS17765 (WP_011049187.1, 1413 aa)
- RpoD, DNA-directed RNA polymerase, sigma subunit (sigma70/sigma32) (COG0568): SPO_RS02055 (WP_011046167.1, 292 aa), SPO_RS07190 (WP_011047146.1, 298 aa), SPO_RS08905 (WP_011047484.1, 660 aa)
- RpoE, DNA-directed RNA polymerase specialized sigma subunit, sigma24 family (COG1595): SPO_RS07530 (WP_230981783.1, 194 aa), SPO_RS14000 (WP_011048455.1, 200 aa), SPO_RS15835 (WP_011048815.1, 172 aa), SPO_RS21820 (WP_011242169.1, 212 aa)
- RpoN, DNA-directed RNA polymerase specialized sigma subunit, sigma54 homolog (COG1508): SPO_RS19255 (WP_011049473.1, 427 aa)
- RpoZ, DNA-directed RNA polymerase, subunit K/omega (COG1758): SPO_RS16230 (WP_011048894.1, 117 aa)
Not found in this genome: RpoE (COG3343), RpoEps (COG5503), RpoF (COG1460), FliA (COG1191), RPB5 (COG2012), RPB7 (COG1095), RPB9 (COG1594), RPB11 (COG1761), RPC10 (COG1996)

Pathway or system: RNA polymerase.
